Glutathione metabolism - Thiomicrospira cyclica
KEGG pathway tcy00480
Organism: Thiomicrospira cyclica (Prokaryotes > Bacteria > other Gammaproteobacteria > Thiomicrospira)
Genes are placed on KEGG's reference pathway by orthology. The organism may not use every step.
Class: Metabolism > Metabolism of other amino acids

Glutathione biosynthesis, glutamate => glutathione (module M00118, complete in this genome):
Step 1: L-Glutamate => gamma-L-Glutamyl-L-cysteine. ATP + L-Glutamate + L-Cysteine <=> ADP + Orthophosphate + gamma-L-Glutamyl-L-cysteine (R00894, EC 6.3.2.2). Catalysed by glutamate---cysteine ligase: Thicy_1338.
Step 2: gamma-L-Glutamyl-L-cysteine => Glutathione. ATP + gamma-L-Glutamyl-L-cysteine + Glycine <=> ADP + Orthophosphate + Glutathione (R00497, EC 6.3.2.3). Catalysed by glutathione synthase: Thicy_0325.

Further reactions:
- NADPH + Glutathione disulfide => NADP+ + Glutathione. 2 Glutathione + NADP+ <=> Glutathione disulfide + NADPH + H+ (R00115, EC 1.8.1.7). Catalysed by glutathione reductase (NADPH): Thicy_0071.
- Glutathione => Cys-Gly + L-Glutamate. Glutathione + H2O <=> Cys-Gly + L-Glutamate (R00494, EC 3.4.19.13). Catalysed by gamma-glutamyltranspeptidase / glutathione hydrolase: Thicy_0294.
- Cys-Gly => Glycine + L-Cysteine. Cys-Gly + H2O <=> L-Cysteine + Glycine (R00899, EC 3.4.11.1, 3.4.11.2). Catalysed by leucyl aminopeptidase: Thicy_1433; aminopeptidase N: Thicy_0355.
- Glutathione + L-Amino acid => (5-L-Glutamyl)-L-amino acid + Cys-Gly. Glutathione + L-Amino acid <=> Cys-Gly + (5-L-Glutamyl)-L-amino acid (R01262, EC 2.3.2.2). Catalysed by gamma-glutamyltranspeptidase / glutathione hydrolase: Thicy_0294.
- RX + Glutathione => R-S-Glutathione. RX + Glutathione <=> Halide + R-S-Glutathione (R03522, EC 2.5.1.18). Catalysed by glutathione S-transferase: Thicy_1107.
- R-S-Glutathione => R-S-Cysteinylglycine + L-Glutamate. R-S-Glutathione + H2O <=> R-S-Cysteinylglycine + L-Glutamate (R03916, EC 2.3.2.2). Catalysed by gamma-glutamyltranspeptidase / glutathione hydrolase: Thicy_0294.
- R-S-Cysteinylglycine => S-Substituted L-cysteine + Glycine. R-S-Cysteinylglycine + H2O <=> S-Substituted L-cysteine + Glycine (R04951, EC 3.4.11.1, 3.4.11.2). Catalysed by leucyl aminopeptidase: Thicy_1433; aminopeptidase N: Thicy_0355.
- Glutathione => Glutathione disulfide. 2 Glutathione + ROOH <=> Glutathione disulfide + H2O + ROH (R12578, EC 1.11.1.27). Catalysed by glutathione-dependent peroxiredoxin: Thicy_0070.
- NADP+ => NADPH. Isocitrate + NADP+ <=> 2-Oxoglutarate + CO2 + NADPH + H+ (R00267, EC 1.1.1.42). Catalysed by isocitrate dehydrogenase: Thicy_0053.
- NADP+ => NADPH. 6-Phospho-D-gluconate + NADP+ <=> D-Ribulose 5-phosphate + CO2 + NADPH + H+ (R01528, EC 1.1.1.44). Catalysed by 6-phosphogluconate dehydrogenase: Thicy_0753.
- NADP+ => NADPH. beta-D-Glucose 6-phosphate + NADP+ <=> D-Glucono-1,5-lactone 6-phosphate + NADPH + H+ (R02736, EC 1.1.1.363, 1.1.1.49). Catalysed by glucose-6-phosphate 1-dehydrogenase: Thicy_0754.
- Putrescine => Spermidine. S-Adenosylmethioninamine + Putrescine <=> 5'-Methylthioadenosine + Spermidine (R01920, EC 2.5.1.16). Catalysed by spermidine synthase: Thicy_0106.
- Cadaverine => Aminopropylcadaverine. S-Adenosylmethioninamine + Cadaverine <=> 5'-Methylthioadenosine + Aminopropylcadaverine (R08359, EC 2.5.1.16). Catalysed by spermidine synthase: Thicy_0106.

Modules complete in this genome:
- Glutathione biosynthesis, glutamate => glutathione (M00118)
